RNA biosynthesis > RNA polymerase II-dependent transcription > upstream transcription pausing
Utricularia gibba, MapMan bin assignment (PLAZA 5.0)

Identifier: 15.3.7
Parent bin: RNA biosynthesis > RNA polymerase II-dependent transcription
Child terms with annotated genes: RNA biosynthesis > RNA polymerase II-dependent transcription > upstream transcription pausing > regulatory protein (BDR) (2)

RNA biosynthesis > RNA polymerase II-dependent transcription > upstream transcription pausing > regulatory protein (BDR) (2):
unitig_578.g16600 unitig_85.g27160
